DTDP-L-rhamnose biosynthesis in Flavihumibacter petaseus NBRC 106054

Class: Carbohydrate biosynthesis. Proteins placed by automatic annotation (unreviewed entries).

Member: dTDP-4-dehydrorhamnose 3,5-epimerase (EC 5.1.3.13). Genes: rmlC (FPE01S_01_02220, A0A0E9MVQ7)
  dTDP-4-dehydro-6-deoxy-alpha-D-glucose = dTDP-4-dehydro-beta-L-rhamnose [RHEA:16969]
Member: dTDP-4-dehydrorhamnose reductase (EC 1.1.1.133). Genes: rmlD (FPE01S_01_02210, A0A0E9MUF6), FPE01S_02_08060 (A0A0E9N2X1)
  dTDP-beta-L-rhamnose + NADP(+) = dTDP-4-dehydro-beta-L-rhamnose + NADPH + H(+) [RHEA:21796]
